# Thiamine metabolism - Paenibacillus konkukensis
KEGG pathway pkp00730
Organism: Paenibacillus konkukensis (Prokaryotes > Bacteria > Bacilli > Paenibacillus)
Derived from the reference map by orthology, which does not show that the pathway is active here.
Class: Metabolism > Metabolism of cofactors and vitamins

Thiamine salvage pathway, HMP/HET => TMP (module M00899, complete in this genome):
(1) 5-(2-Hydroxyethyl)-4-methylthiazole => 4-Methyl-5-(2-phosphooxyethyl)thiazole. ATP + 5-(2-Hydroxyethyl)-4-methylthiazole <=> ADP + 4-Methyl-5-(2-phosphooxyethyl)thiazole (R04448, EC 2.7.1.50). Catalysed by hydroxyethylthiazole kinase: thiM (SK3146_06114).
(2) New starting compound: 4-Amino-5-hydroxymethyl-2-methylpyrimidine => 4-Amino-2-methyl-5-(phosphooxymethyl)pyrimidine. ATP + 4-Amino-5-hydroxymethyl-2-methylpyrimidine <=> ADP + 4-Amino-2-methyl-5-(phosphooxymethyl)pyrimidine (R03471, EC 2.7.1.49). Catalysed by hydroxymethylpyrimidine/phosphomethylpyrimidine kinase: thiD (SK3146_02081).
(3) 4-Amino-2-methyl-5-(phosphooxymethyl)pyrimidine => 4-Amino-5-hydroxymethyl-2-methylpyrimidine diphosphate. ATP + 4-Amino-2-methyl-5-(phosphooxymethyl)pyrimidine <=> ADP + 4-Amino-5-hydroxymethyl-2-methylpyrimidine diphosphate (R04509, EC 2.7.4.7). Catalysed by hydroxymethylpyrimidine/phosphomethylpyrimidine kinase: thiD.
(4) 4-Amino-5-hydroxymethyl-2-methylpyrimidine diphosphate + 4-Methyl-5-(2-phosphooxyethyl)thiazole => Thiamin monophosphate. 4-Amino-5-hydroxymethyl-2-methylpyrimidine diphosphate + 4-Methyl-5-(2-phosphooxyethyl)thiazole <=> Diphosphate + Thiamin monophosphate (R03223, EC 2.5.1.3). Catalysed by thiamine-phosphate pyrophosphorylase: thiE (SK3146_06491).

Thiamine biosynthesis, prokaryotes, AIR (+ DXP/glycine) => TMP/TPP (module M00895, partly present):
(1) Sulfur-carrier protein => Adenylyl-[sulfur-carrier protein]. Sulfur-carrier protein + ATP <=> Adenylyl-[sulfur-carrier protein] + Diphosphate (R07459, EC 2.7.7.73). Catalysed by sulfur carrier protein ThiS adenylyltransferase: moeB (SK3146_02337).
(2) Adenylyl-[sulfur-carrier protein] => Thiocarboxy-[sulfur-carrier protein]. [Enzyme]-S-sulfanylcysteine + Adenylyl-[sulfur-carrier protein] + Reduced acceptor <=> AMP + Thiocarboxy-[sulfur-carrier protein] + [Enzyme]-cysteine + Acceptor (R07461, EC 2.8.1.4). Catalysed by tRNA uracil 4-sulfurtransferase: thiI (SK3146_06314).
(3) New starting compound: Glycine => Iminoglycine. Glycine + Oxygen <=> Iminoglycine + Hydrogen peroxide (R07463, EC 1.4.3.19). Catalysed by glycine oxidase: thiO (SK3146_02083).
(4) 1-Deoxy-D-xylulose 5-phosphate + Iminoglycine + Thiocarboxy-[sulfur-carrier protein] => 2-[(2R,5Z)-2-Carboxy-4-methylthiazol-5(2H)-ylidene]ethyl phosphate. 1-Deoxy-D-xylulose 5-phosphate + Iminoglycine + Thiocarboxy-[sulfur-carrier protein] <=> 2-[(2R,5Z)-2-Carboxy-4-methylthiazol-5(2H)-ylidene]ethyl phosphate + Sulfur-carrier protein + 2 H2O (R10247, EC 2.8.1.10). Catalysed by thiazole synthase: thiG (SK3146_02848).
(5) 2-[(2R,5Z)-2-Carboxy-4-methylthiazol-5(2H)-ylidene]ethyl phosphate <=> 2-(2-Carboxy-4-methylthiazol-5-yl)ethyl phosphate (R09977, EC 5.3.99.10). Catalysed by thiazole tautomerase (transcriptional regulator TenI): tenI (SK3146_02082).
(6) New starting compound: Aminoimidazole ribotide => 4-Amino-2-methyl-5-(phosphooxymethyl)pyrimidine. Reaction R03472. No gene is listed for this step.
(7) 4-Amino-2-methyl-5-(phosphooxymethyl)pyrimidine => 4-Amino-5-hydroxymethyl-2-methylpyrimidine diphosphate. Reaction R04509 (thiD), as in step 3 of module M00899.
(8) 4-Amino-5-hydroxymethyl-2-methylpyrimidine diphosphate + 2-(2-Carboxy-4-methylthiazol-5-yl)ethyl phosphate => Thiamin monophosphate. 4-Amino-5-hydroxymethyl-2-methylpyrimidine diphosphate + 2-(2-Carboxy-4-methylthiazol-5-yl)ethyl phosphate <=> Thiamin monophosphate + Diphosphate + CO2 (R10712, EC 2.5.1.3). Catalysed by thiamine-phosphate pyrophosphorylase: thiE.
(9) Thiamin monophosphate => Thiamin diphosphate. ATP + Thiamin monophosphate <=> ADP + Thiamin diphosphate (R00617, EC 2.7.4.16). Catalysed by thiamine-monophosphate kinase: thiL (SK3146_04506).

Further reactions:
  Thiamin monophosphate => Thiamine. Thiamin monophosphate + H2O <=> Thiamine + Orthophosphate (R02135, EC 3.1.3.1, 3.1.3.100). Catalysed by alkaline phosphatase: phoB (SK3146_05149); ribosome biogenesis GTPase / thiamine phosphate phosphatase: rsgA_1 (SK3146_05842), rsgA_2 (SK3146_06552).
  Thiamine => Thiamin diphosphate. ATP + Thiamine <=> AMP + Thiamin diphosphate (R00619, EC 2.7.6.2). Catalysed by thiamine pyrophosphokinase: thiN (SK3146_03350).
  Thiamin diphosphate => Thiamin monophosphate. Thiamin diphosphate + H2O <=> Thiamin monophosphate + Orthophosphate (R00615, EC 3.6.1.-). Catalysed by ribosome biogenesis GTPase / thiamine phosphate phosphatase: rsgA_1, rsgA_2.
  Thiamin diphosphate => Thiamin triphosphate. Thiamin diphosphate + ADP <=> Thiamin triphosphate + AMP (R11319, EC 2.7.4.3). Catalysed by adenylate kinase: adk (SK3146_04268).
  Thiamine => 4-Amino-5-hydroxymethyl-2-methylpyrimidine + 5-(2-Hydroxyethyl)-4-methylthiazole. Thiamine + H2O <=> 4-Amino-5-hydroxymethyl-2-methylpyrimidine + 5-(2-Hydroxyethyl)-4-methylthiazole + H+ (R02133, EC 3.5.99.2). Catalysed by thiaminase (transcriptional activator TenA): tenA_1 (SK3146_00073), tenA_2 (SK3146_05869).
  N-Formyl-4-amino-5-aminomethyl-2-methylpyrimidine => 4-Amino-5-aminomethyl-2-methylpyrimidine. N-Formyl-4-amino-5-aminomethyl-2-methylpyrimidine + H2O <=> 4-Amino-5-aminomethyl-2-methylpyrimidine + Formate (R11313, EC 3.5.1.-). Catalysed by formylaminopyrimidine deformylase: SK3146_00072.
  4-Amino-5-aminomethyl-2-methylpyrimidine => 4-Amino-5-hydroxymethyl-2-methylpyrimidine. 4-Amino-5-aminomethyl-2-methylpyrimidine + H2O <=> 4-Amino-5-hydroxymethyl-2-methylpyrimidine + Ammonia (R09993, EC 3.5.99.2). Catalysed by thiaminase (transcriptional activator TenA): tenA_1, tenA_2.
  D-Glyceraldehyde 3-phosphate + Pyruvate => 1-Deoxy-D-xylulose 5-phosphate. Pyruvate + D-Glyceraldehyde 3-phosphate <=> 1-Deoxy-D-xylulose 5-phosphate + CO2 (R05636, EC 2.2.1.7). Catalysed by 1-deoxy-D-xylulose-5-phosphate synthase: dxs_1 (SK3146_01212).
  [Enzyme]-cysteine + L-Cysteine => [Enzyme]-S-sulfanylcysteine. [Enzyme]-cysteine + L-Cysteine <=> [Enzyme]-S-sulfanylcysteine + L-Alanine (R07460, EC 2.8.1.7). Catalysed by cysteine desulfurase: iscS_1 (SK3146_01703), iscS_2 (SK3146_02770), iscS_3 (SK3146_06313).

Modules complete in this genome:
  Thiamine salvage pathway, HMP/HET => TMP (M00899)
